Pathway: Galactose metabolism - Propioniciclava coleopterorum
KEGG pathway prv00052
Organism: Propioniciclava coleopterorum (Prokaryotes > Bacteria > Actinomycetota > Propioniciclava)
Genes are placed on KEGG's reference pathway by orthology. The organism may not use every step.
Only part of this genome's gene assignments is listed here.
Class: Metabolism > Carbohydrate metabolism

## UDP-Galf biosynthesis, UDP-Glc => UDP-Galf (module M01004, complete in this genome)
1) UDP-glucose <=> UDP-alpha-D-galactose (R00291, EC 5.1.3.2). Catalysed by UDP-glucose 4-epimerase: galE (G7070_02600).
2) UDP-alpha-D-galactose <=> UDP-alpha-D-galactofuranose (R00505, EC 5.4.99.9). Catalysed by UDP-galactopyranose mutase: glf (G7070_13310).

## Further reactions
- alpha-D-Galactose => alpha-D-Galactose 1-phosphate. ATP + alpha-D-Galactose <=> ADP + alpha-D-Galactose 1-phosphate (R01092, EC 2.7.1.6). Catalysed by galactokinase: G7070_17405.
- D-Galactonate => 2-Dehydro-3-deoxy-D-galactonate. D-Galactonate <=> 2-Dehydro-3-deoxy-D-galactonate + H2O (R03033, EC 4.2.1.6). Catalysed by galactonate dehydratase: dgoD (G7070_04185).
- D-Tagatose 6-phosphate <=> D-Tagatose 1,6-bisphosphate. D-Tagatose 6-phosphate + ATP <=> D-Tagatose 1,6-bisphosphate + ADP (R03236, EC 2.7.1.11). Catalysed by 6-phosphofructokinase 2: G7070_03980.
- D-Tagatose 6-phosphate <=> D-Tagatose 1,6-bisphosphate. CTP + D-Tagatose 6-phosphate <=> CDP + D-Tagatose 1,6-bisphosphate (R03237, EC 2.7.1.11). Catalysed by 6-phosphofructokinase 2: G7070_03980.
- D-Tagatose 6-phosphate <=> D-Tagatose 1,6-bisphosphate. UTP + D-Tagatose 6-phosphate <=> UDP + D-Tagatose 1,6-bisphosphate (R03238, EC 2.7.1.11). Catalysed by 6-phosphofructokinase 2: G7070_03980.
- D-Tagatose 6-phosphate <=> D-Tagatose 1,6-bisphosphate. ITP + D-Tagatose 6-phosphate <=> IDP + D-Tagatose 1,6-bisphosphate (R03239, EC 2.7.1.11). Catalysed by 6-phosphofructokinase 2: G7070_03980.
- Lactose => alpha-D-Glucose + D-Galactose. Lactose + H2O <=> alpha-D-Glucose + D-Galactose (R01678, EC 3.2.1.23). Catalysed by beta-galactosidase: G7070_05735.
- alpha-D-Glucose <=> alpha-D-Glucose 6-phosphate. ATP + alpha-D-Glucose <=> ADP + alpha-D-Glucose 6-phosphate (R01786, EC 2.7.1.2). Catalysed by glucokinase: G7070_08760, G7070_14010, G7070_16120, G7070_16965.
- Galactan => D-Galactose. Galactan + H2O <=> D-Galactose + Galactan (R01105, EC 3.2.1.23). Catalysed by beta-galactosidase: G7070_05735; beta-galactosidase: G7070_09685, G7070_11525.
- D-Glucose 1-phosphate <=> UDP-glucose. UTP + D-Glucose 1-phosphate <=> Diphosphate + UDP-glucose (R00289, EC 2.7.7.9). Catalysed by UTP--glucose-1-phosphate uridylyltransferase: G7070_04530.
- D-Glucose 1-phosphate <=> alpha-D-Glucose 6-phosphate (R00959, EC 5.4.2.2). Catalysed by phosphoglucomutase: G7070_17000.

## Modules complete in this genome
- UDP-Galf biosynthesis, UDP-Glc => UDP-Galf (M01004)
